EIF5A hypusination in Pycnonotus jocosus

Class: Protein modification. Proteins placed by automatic annotation (unreviewed entries).

Member: deoxyhypusine monooxygenase (EC 1.14.99.29). Genes: Dohh (PYCJOC_R01340, A0A7L2PBN3)
  [eIF5A protein]-deoxyhypusine + AH2 + O2 = [eIF5A protein]-hypusine + A + H2O [RHEA:14101]
